Glutamine biosynthesis in Nonlabens dokdonensis DSW-6

Genome GCF_000332115.1 (Bacteroidota); 2 of 6 orthologous groups present.

- GdhA, Glutamate dehydrogenase (COG0334; EC 1.4.1.2;EC 1.4.1.4): DDD_RS01910 (WP_015361033.1, 368 aa), DDD_RS03560 (WP_015361378.1, 434 aa), DDD_RS04330 (WP_015361545.1, 447 aa), DDD_RS09200 (WP_015362561.1, 408 aa)
  L-glutamate + NAD(+) + H2O = 2-oxoglutarate + NH4(+) + NADH + H(+); L-glutamate + NADP(+) + H2O = 2-oxoglutarate + NH4(+) + NADPH + H(+)
- GltB2, Glutamate synthase domain 2 (COG0069; EC 1.4.1.13): DDD_RS01240 (WP_015360892.1, 516 aa)
  2 L-glutamate + NADP(+) = L-glutamine + 2-oxoglutarate + NADPH + H(+)
Not found in this genome: GlnA (COG0174), GltB1 (COG0067), GltB3 (COG0070), GltD (COG0493)
